mRNA 3'-end processing

Organism: Bos taurus
Source: Reactome R-BTA-72187; GO: mRNA 3'-end processing (GO:0031124)

Inferred computationally, by protein orthology, from the curated human pathway; names of forms and residue numbers follow that pathway's proteins.

Evidence (PubMed): 11909521, 10357856, 2408761, 10371034

Parent pathway: Processing of Capped Intron-Containing Pre-mRNA
Contains the pathways:
- mRNA Polyadenylation

Genes (sub-pathways included) (122): A0A3Q1LV35, A0A3Q1M5R8, A0A3Q1MQ85, CDC40, CHERP, CLP1, CPSF1, CPSF2, CPSF3, CPSF4, CPSF6, CPSF7, CSTF1, CSTF2, CSTF2T, CSTF3, DDX46, DDX5, DHX15, DHX9, E1BCE0, E1BHK8, E1BKM0, F1N150, FUS, G3N1Y9, GTF2F1, GTF2F2, HNRNPA1, HNRNPA2B1, HNRNPA3, HNRNPC, HNRNPD, HNRNPF, HNRNPH2, HNRNPK, HNRNPL, HNRNPR, HNRNPU, LOC112442676, LOC112445002, NCBP1, NCBP2, NUDT21, PABPN1, PAPOLA, PAPOLG, PCBP1, PCBP2, PCF11, PHF5A, POLR2A, POLR2B, POLR2C, POLR2D, POLR2E, POLR2F, POLR2G, POLR2H, POLR2I, POLR2J, POLR2K, POLR2L, PPP1CA, PPP1CB, PPP1R8, PRPF40A, PRR3, PTBP1, PUF60, RBBP6, RBM10, RBM17, RBM25, RBM39, RBM5, RBMX, RPS27A, SF3A1, SF3A2, SF3A3, SF3B1, SF3B2, SF3B3, SF3B4, SF3B5, SMNDC1, SNRPA, SNRPA1, SNRPB, SNRPB2, SNRPC, SNRPD1, SNRPD2, SNRPD3, SNRPF, SNRPG, SNRPN, SRRM2, SRRT, SRSF1, SRSF10, SRSF11, SRSF12, SRSF2, SRSF3, SRSF5, SRSF7, SRSF9, SUGP1, SYMPK, TCERG1, TRA2B, TUT1, U2AF1, U2AF1L4, U2AF2, UBA52, UBB, UBC, WDR33, YBX1